Transport, periplasmatic in Aeromonas caviae FDAARGOS 72 (part 2 of 2)
Subsystem of AGORA2 Aeromonas caviae FDAARGOS 72, a genome-scale metabolic model of Aeromonas caviae FDAARGOS 72, version 2.01. It holds 290 reactions.

144. Transport of Glycylleucine by the Apical Pept1 Amino Acid Transporters, periplasmatic
   Glycylleucine [periplasm] + H+ [periplasm] -> Glycylleucine [cytosol] + H+ [cytosol]

145. Glycyl-L-methionine diffusion extracellular to periplasm
   Glycyl-L-methionine [extracellular space] <-> Glycyl-L-methionine [periplasm]

146. Glycyl-L-methionine transport via ABC system, periplasmatic
   ATP [cytosol] + Glycyl-L-methionine [periplasm] + H2O [cytosol] -> ADP [cytosol] + Glycyl-L-methionine [cytosol] + H+ [cytosol] + phosphate [cytosol]

147. Glycylphenylalanine diffusion extracellular to periplasm
   Glycylphenylalanine [extracellular space] <-> Glycylphenylalanine [periplasm]

148. Glycyl-L-phenylalanine transport via ABC system, periplasmatic
   ATP [cytosol] + Glycylphenylalanine [periplasm] + H2O [cytosol] -> ADP [cytosol] + Glycylphenylalanine [cytosol] + H+ [cytosol] + phosphate [cytosol]

149. Glycylproline diffusion extracellular to periplasm
   Glycylproline [extracellular space] <-> Glycylproline [periplasm]

150. Glycyl-L-proline transport via ABC system, periplasmatic
   ATP [cytosol] + Glycylproline [periplasm] + H2O [cytosol] -> ADP [cytosol] + Glycylproline [cytosol] + H+ [cytosol] + phosphate [cytosol]

151. Glycyl-L-tyrosine diffusion extracellular to periplasm
   Glycyl-L-tyrosine [extracellular space] <-> Glycyl-L-tyrosine [periplasm]

152. Glycyl-L-tyrosine transport via ABC system, periplasmatic
   ATP [cytosol] + Glycyl-L-tyrosine [periplasm] + H2O [cytosol] -> ADP [cytosol] + Glycyl-L-tyrosine [cytosol] + H+ [cytosol] + phosphate [cytosol]

153. Water diffusion extracellular to periplasm
   H2O [extracellular space] <-> H2O [periplasm]

154. H2O Transport via Diffusion, periplasmatic
   H2O [periplasm] <-> H2O [cytosol]

155. Hexadecanoate (n-C16:0) diffusion extracellular to periplasm
   Hexadecanoate (n-C16:0) [extracellular space] <-> Hexadecanoate (n-C16:0) [periplasm]

156. Hexadecanoate transport via proton symport, periplasmatic
   H+ [periplasm] + Hexadecanoate (n-C16:0) [periplasm] -> H+ [cytosol] + Hexadecanoate (n-C16:0) [cytosol]

157. Mercury (Hg+2) ABC transporter, periplasmatic
   ATP [cytosol] + H2O [cytosol] + Hg2+ [cytosol] -> ADP [cytosol] + H+ [cytosol] + Hg2+ [periplasm] + phosphate [cytosol]

158. Hg2+ diffusion extracellular to periplasm
   Hg2+ [extracellular space] <-> Hg2+ [periplasm]

159. L-histidine diffusion extracellular to periplasm
   L-histidine [extracellular space] <-> L-histidine [periplasm]

160. L-histidine transport via ABC system, periplasmatic, EC 3.6.3.21
   ATP [cytosol] + H2O [cytosol] + L-histidine [periplasm] -> ADP [cytosol] + H+ [cytosol] + L-histidine [cytosol] + phosphate [cytosol]

161. Hypoxanthine diffusion extracellular to periplasm
   Hypoxanthine [extracellular space] <-> Hypoxanthine [periplasm]

162. Hypoxanthine transport irreversible, periplasmatic
   Hypoxanthine [periplasm] -> Hypoxanthine [cytosol]

163. proton diffusion extracellular to periplasm
   H+ [extracellular space] <-> H+ [periplasm]

164. L-isoleucine diffusion extracellular to periplasm
   L-isoleucine [extracellular space] <-> L-isoleucine [periplasm]

165. L-isoleucine transport via ABC system, periplasmatic
   ATP [cytosol] + H2O [cytosol] + L-isoleucine [periplasm] -> ADP [cytosol] + H+ [cytosol] + L-isoleucine [cytosol] + phosphate [cytosol]

166. L-isoleucine reversible transport via proton symport, periplasmatic
   H+ [periplasm] + L-isoleucine [periplasm] <-> H+ [cytosol] + L-isoleucine [cytosol]

167. Indole diffusion extracellular to periplasm
   Indole [extracellular space] <-> Indole [periplasm]

168. Indole transport via proton symport, reversible, periplasmatic
   H+ [periplasm] + Indole [periplasm] <-> H+ [cytosol] + Indole [cytosol]

169. Inosine diffusion extracellular to periplasm
   Inosine [extracellular space] <-> Inosine [periplasm]

170. Inosine Transport in via Proton Symport, Reversible, periplasmatic
   H+ [periplasm] + Inosine [periplasm] <-> H+ [cytosol] + Inosine [cytosol]

171. D-lactate diffusion extracellular to periplasm
   D-lactate [extracellular space] <-> D-lactate [periplasm]

172. D-Lactate Transport via Proton Symport, periplasmatic
   H+ [periplasm] + D-lactate [periplasm] <-> H+ [cytosol] + D-lactate [cytosol]

173. L-lactate diffusion extracellular to periplasm
   L-lactate [extracellular space] <-> L-lactate [periplasm]

174. L-Lactate Reversible Transport via Proton Symport, periplasmatic
   H+ [periplasm] + L-lactate [periplasm] <-> H+ [cytosol] + L-lactate [cytosol]

175. L-leucine diffusion extracellular to periplasm
   L-leucine [extracellular space] <-> L-leucine [periplasm]

176. L-leucine transport via ABC system, periplasmatic
   ATP [cytosol] + H2O [cytosol] + L-leucine [periplasm] -> ADP [cytosol] + H+ [cytosol] + L-leucine [cytosol] + phosphate [cytosol]

177. L-leucine reversible transport via proton symport, periplasmatic
   H+ [periplasm] + L-leucine [periplasm] <-> H+ [cytosol] + L-leucine [cytosol]

178. L-lysine diffusion extracellular to periplasm
   L-lysine [extracellular space] <-> L-lysine [periplasm]

179. L-lysine transport via ABC system, periplasmatic, EC 3.6.3.21
   ATP [cytosol] + H2O [cytosol] + L-lysine [periplasm] -> ADP [cytosol] + H+ [cytosol] + L-lysine [cytosol] + phosphate [cytosol]

180. L-lysine transport out via proton antiport reversible, periplasmatic
   H+ [periplasm] + L-lysine [cytosol] <-> H+ [cytosol] + L-lysine [periplasm]

181. Maltohexaose diffusion extracellular to periplasm
   Maltohexaose [extracellular space] <-> Maltohexaose [periplasm]

182. maltohexaose transport via ABC system, periplasmatic
   ATP [cytosol] + H2O [cytosol] + Maltohexaose [periplasm] -> ADP [cytosol] + H+ [cytosol] + Maltohexaose [cytosol] + phosphate [cytosol]

183. maltotriose diffusion extracellular to periplasm
   maltotriose [extracellular space] <-> maltotriose [periplasm]

184. Maltotriose transport via ABC system, periplasmatic, EC 3.6.3
   ATP [cytosol] + H2O [cytosol] + maltotriose [periplasm] -> ADP [cytosol] + H+ [cytosol] + maltotriose [cytosol] + phosphate [cytosol]

185. Maltose diffusion extracellular to periplasm
   Maltose [extracellular space] <-> Maltose [periplasm]

186. maltose transport via ABC system, periplasmatic, EC 3.6.3.19
   ATP [cytosol] + H2O [cytosol] + Maltose [periplasm] -> ADP [cytosol] + H+ [cytosol] + Maltose [cytosol] + phosphate [cytosol]

187. maltose transport via PEP:Pyr PTS, periplasmatic
   Maltose [periplasm] + Phosphoenolpyruvate [cytosol] -> Maltose 6-phosphate [cytosol] + Pyruvate [cytosol]

188. (S)-malate(2-) diffusion extracellular to periplasm
   L-malate [extracellular space] <-> L-malate [periplasm]

189. Malate transport via proton symport (2 H), periplasmatic
   2 H+ [periplasm] + L-malate [periplasm] -> 2 H+ [cytosol] + L-malate [cytosol]

190. mannotriose (beta-1,4) diffusion extracellular to periplasm
   mannotriose (beta-1,4) [extracellular space] <-> mannotriose (beta-1,4) [periplasm]

191. mannotriose transport via ABC transporter, periplasmatic
   ATP [cytosol] + H2O [cytosol] + mannotriose (beta-1,4) [periplasm] -> ADP [cytosol] + H+ [cytosol] + mannotriose (beta-1,4) [cytosol] + phosphate [cytosol]

192. D-Mannose diffusion extracellular to periplasm
   D-Mannose [extracellular space] <-> D-Mannose [periplasm]

193. D-mannose transport via PEP:Pyr PTS, periplasmatic
   D-Mannose [periplasm] + Phosphoenolpyruvate [cytosol] -> D-Mannose 6-phosphate [cytosol] + Pyruvate [cytosol]

194. L-methionyl-L-alanine diffusion extracellular to periplasm
   L-methionyl-L-alanine [extracellular space] <-> L-methionyl-L-alanine [periplasm]

195. L-methionyl-L-alanine transport via ABC system, periplasmatic
   ATP [cytosol] + H2O [cytosol] + L-methionyl-L-alanine [periplasm] -> ADP [cytosol] + H+ [cytosol] + L-methionyl-L-alanine [cytosol] + phosphate [cytosol]

196. L-methionine-R-sulfoxide diffusion extracellular to periplasm
   L-methionine-R-sulfoxide [extracellular space] <-> L-methionine-R-sulfoxide [periplasm]

197. L-methionine R-oxide transport via ABC system, periplasmatic
   ATP [cytosol] + H2O [cytosol] + L-methionine-R-sulfoxide [periplasm] -> ADP [cytosol] + H+ [cytosol] + L-methionine-R-sulfoxide [cytosol] + phosphate [cytosol]

198. L-Methionine Sulfoxide diffusion extracellular to periplasm
   L-Methionine Sulfoxide [extracellular space] <-> L-Methionine Sulfoxide [periplasm]

199. L-methionine S-oxide transport via ABC system, periplasmatic
   ATP [cytosol] + H2O [cytosol] + L-Methionine Sulfoxide [periplasm] -> ADP [cytosol] + H+ [cytosol] + L-Methionine Sulfoxide [cytosol] + phosphate [cytosol]

200. D-Methionine diffusion extracellular to periplasm
   D-Methionine [extracellular space] <-> D-Methionine [periplasm]

201. D-methionine transport via ABC system, periplasmatic
   ATP [cytosol] + H2O [cytosol] + D-Methionine [periplasm] -> ADP [cytosol] + H+ [cytosol] + D-Methionine [cytosol] + phosphate [cytosol]

202. L-methionine diffusion extracellular to periplasm
   L-methionine [extracellular space] <-> L-methionine [periplasm]

203. L-methionine transport via ABC system, periplasmatic
   ATP [cytosol] + H2O [cytosol] + L-methionine [periplasm] -> ADP [cytosol] + H+ [cytosol] + L-methionine [cytosol] + phosphate [cytosol]

204. magnesium diffusion extracellular to periplasm
   magnesium [extracellular space] <-> magnesium [periplasm]

205. magnesium transport via ABC system, periplasmatic
   ATP [cytosol] + H2O [cytosol] + magnesium [periplasm] -> ADP [cytosol] + H+ [cytosol] + magnesium [cytosol] + phosphate [cytosol]

206. magnesium transport in/out via permease (no H+), periplasmatic
   magnesium [cytosol] <-> magnesium [periplasm]

207. Mn2+ diffusion extracellular to periplasm
   Mn2+ [extracellular space] <-> Mn2+ [periplasm]

208. manganese transport in via proton symport, periplasmatic
   H+ [periplasm] + Mn2+ [periplasm] -> H+ [cytosol] + Mn2+ [cytosol]

209. D-Mannitol diffusion extracellular to periplasm
   D-Mannitol [extracellular space] <-> D-Mannitol [periplasm]

210. mannitol transport via PEP:Pyr PTS, periplasmatic
   D-Mannitol [periplasm] + Phosphoenolpyruvate [cytosol] -> D-Mannitol 1-phosphate [cytosol] + Pyruvate [cytosol]

211. Sodium diffusion extracellular to periplasm
   Sodium [extracellular space] <-> Sodium [periplasm]

212. Sodium Proton Antiporter (H:Na Is 1:1), periplasmatic
   H+ [periplasm] + Sodium [cytosol] <-> H+ [cytosol] + Sodium [periplasm]

213. Transport of Ammonium ion, periplasmatic
   Ammonium [periplasm] <-> Ammonium [cytosol]

214. Ammonium diffusion extracellular to periplasm
   Ammonium [extracellular space] <-> Ammonium [periplasm]

215. O2 transport in via diffusion, periplasmatic
   O2 [periplasm] -> O2 [cytosol]

216. O2 diffusion extracellular to periplasm
   O2 [extracellular space] <-> O2 [periplasm]

217. octadecanoate (n-C18:0) diffusion extracellular to periplasm
   octadecanoate (n-C18:0) [extracellular space] <-> octadecanoate (n-C18:0) [periplasm]

218. Octadecanoate transport via proton symport, periplasmatic
   H+ [periplasm] + octadecanoate (n-C18:0) [periplasm] -> H+ [cytosol] + octadecanoate (n-C18:0) [cytosol]

219. Oxalate secretion by diffusion, periplasmatic
   oxalate(2-) [cytosol] -> oxalate(2-) [periplasm]

220. oxalate(2-) diffusion extracellular to periplasm
   oxalate(2-) [extracellular space] <-> oxalate(2-) [periplasm]

221. Lead diffusion extracellular to periplasm
   Lead [extracellular space] <-> Lead [periplasm]

222. Lead (Pb+2) ABC transporter, periplasmatic
   ATP [cytosol] + H2O [cytosol] + Lead [cytosol] -> ADP [cytosol] + H+ [cytosol] + Lead [periplasm] + phosphate [cytosol]

223. Protoheme diffusion extracellular to periplasm
   Protoheme [extracellular space] <-> Protoheme [periplasm]

224. Heme transport via ABC system, periplasmatic
   ATP [cytosol] + H2O [cytosol] + Protoheme [periplasm] -> ADP [cytosol] + H+ [cytosol] + Protoheme [cytosol] + phosphate [cytosol]

225. L-phenylalanine diffusion extracellular to periplasm
   L-phenylalanine [extracellular space] <-> L-phenylalanine [periplasm]

226. L-phenylalanine reversible transport via proton symport, periplasmatic
   H+ [periplasm] + L-phenylalanine [periplasm] <-> H+ [cytosol] + L-phenylalanine [cytosol]

227. phosphate transport via ABC system, periplasmatic
   ATP [cytosol] + H2O [cytosol] + phosphate [periplasm] -> ADP [cytosol] + H+ [cytosol] + 2 phosphate [cytosol]

228. PIt6b irreversible, periplasmatic
   H+ [periplasm] + phosphate [periplasm] -> H+ [cytosol] + phosphate [cytosol]

229. PIt7ir, periplasmatic
   3 Sodium [periplasm] + phosphate [periplasm] -> 3 Sodium [cytosol] + phosphate [cytosol]

230. hydrogenphosphate diffusion extracellular to periplasm
   phosphate [extracellular space] <-> phosphate [periplasm]

231. (R)-Pantothenate diffusion extracellular to periplasm
   (R)-Pantothenate [extracellular space] <-> (R)-Pantothenate [periplasm]

232. Pantothenate sodium symporter, periplasmatic
   Sodium [periplasm] + (R)-Pantothenate [periplasm] -> Sodium [cytosol] + (R)-Pantothenate [cytosol]

233. Diphosphate exporter, periplasmatic
   Diphosphate [cytosol] -> Diphosphate [periplasm]

234. Diphosphate diffusion extracellular to periplasm
   Diphosphate [extracellular space] <-> Diphosphate [periplasm]

235. Phenylpropanoate diffusion extracellular to periplasm
   Phenylpropanoate [extracellular space] <-> Phenylpropanoate [periplasm]

236. 3-phenylpropionate transport via proton symport, reversible, periplasmatic
   H+ [periplasm] + Phenylpropanoate [periplasm] <-> H+ [cytosol] + Phenylpropanoate [cytosol]

237. L-proline diffusion extracellular to periplasm
   L-proline [extracellular space] <-> L-proline [periplasm]

238. L-proline transport via ABC system, periplasmatic
   ATP [cytosol] + H2O [cytosol] + L-proline [periplasm] -> ADP [cytosol] + H+ [cytosol] + phosphate [cytosol] + L-proline [cytosol]

239. proline transporter, periplasmatic
   Sodium [periplasm] + L-proline [periplasm] <-> Sodium [cytosol] + L-proline [cytosol]

240. Putrescine diffusion extracellular to periplasm
   Putrescine [extracellular space] <-> Putrescine [periplasm]

241. Putrescine-ABC transport, periplasmatic, EC 3.6.3.31
   ATP [cytosol] + H2O [cytosol] + Putrescine [periplasm] -> ADP [cytosol] + H+ [cytosol] + phosphate [cytosol] + Putrescine [cytosol]

242. D-ribose diffusion extracellular to periplasm
   D-ribose [extracellular space] <-> D-ribose [periplasm]

243. D-ribose transport via ABC system, periplasmatic, EC 3.6.3.17
   ATP [cytosol] + H2O [cytosol] + D-ribose [periplasm] -> ADP [cytosol] + H+ [cytosol] + phosphate [cytosol] + D-ribose [cytosol]

244. D-ribose transport out via ABC system, periplasmatic
   ATP [cytosol] + H2O [cytosol] + D-ribose [cytosol] -> ADP [cytosol] + H+ [cytosol] + phosphate [cytosol] + D-ribose [periplasm]

245. Salicin diffusion extracellular to periplasm
   Salicin [extracellular space] <-> Salicin [periplasm]

246. salicin transport via PEP:Pyr PTS, periplasmatic
   Phosphoenolpyruvate [cytosol] + Salicin [periplasm] -> Pyruvate [cytosol] + Salicin 6-phosphate [cytosol]

247. D-glucitol diffusion extracellular to periplasm
   D-glucitol [extracellular space] <-> D-glucitol [periplasm]

248. D sorbitol transport via PEPPyr PTS, periplasmatic
   Phosphoenolpyruvate [cytosol] + D-glucitol [periplasm] -> Pyruvate [cytosol] + D-Sorbitol 6-phosphate [cytosol]

249. L-serine diffusion extracellular to periplasm
   L-serine [extracellular space] <-> L-serine [periplasm]

250. L-serine reversible transport via proton symport, periplasmatic
   H+ [periplasm] + L-serine [periplasm] <-> H+ [cytosol] + L-serine [cytosol]

251. Siroheme diffusion extracellular to periplasm
   Siroheme [extracellular space] <-> Siroheme [periplasm]

252. Siroheme transport via ABC system, periplasmatic
   ATP [cytosol] + H2O [cytosol] + Siroheme [periplasm] -> ADP [cytosol] + H+ [cytosol] + phosphate [cytosol] + Siroheme [cytosol]

253. sulfate diffusion extracellular to periplasm
   sulfate [extracellular space] <-> sulfate [periplasm]

254. sulfate transport in via proton symport, periplasmatic
   H+ [periplasm] + sulfate [periplasm] <-> H+ [cytosol] + sulfate [cytosol]

255. sulfate transport via ABC system, periplasmatic, EC 3.6.3.25
   ATP [cytosol] + H2O [cytosol] + sulfate [periplasm] -> ADP [cytosol] + H+ [cytosol] + phosphate [cytosol] + sulfate [cytosol]

256. Spermidine diffusion extracellular to periplasm
   Spermidine [extracellular space] <-> Spermidine [periplasm]

257. spermidine transport via ABC system, periplasmatic, EC 3.6.3.31
   ATP [cytosol] + H2O [cytosol] + Spermidine [periplasm] -> ADP [cytosol] + H+ [cytosol] + phosphate [cytosol] + Spermidine [cytosol]

258. Succinate diffusion extracellular to periplasm
   Succinate [extracellular space] <-> Succinate [periplasm]

259. succinate transport via proton symport (2 H), periplasmatic
   2 H+ [periplasm] + Succinate [periplasm] -> 2 H+ [cytosol] + Succinate [cytosol]

260. succinate transport via proton symport, periplasmatic
   H+ [periplasm] + Succinate [periplasm] <-> H+ [cytosol] + Succinate [cytosol]

261. Succintate transport via proton symport (3 H), periplasmatic
   3 H+ [periplasm] + Succinate [periplasm] -> 3 H+ [cytosol] + Succinate [cytosol]

262. Sucrose diffusion extracellular to periplasm
   Sucrose [extracellular space] <-> Sucrose [periplasm]

263. sucrose transport via PEP:Pyr PTS, periplasmatic
   Phosphoenolpyruvate [cytosol] + Sucrose [periplasm] -> Pyruvate [cytosol] + Sucrose 6-phosphate [cytosol]

264. Taurine diffusion extracellular to periplasm
   Taurine [extracellular space] <-> Taurine [periplasm]

265. taurine transport via ABC system, periplasmatic, EC 3.6.3.36
   ATP [cytosol] + H2O [cytosol] + Taurine [periplasm] -> ADP [cytosol] + H+ [cytosol] + phosphate [cytosol] + Taurine [cytosol]

266. Thiamin diffusion extracellular to periplasm
   Thiamin [extracellular space] <-> Thiamin [periplasm]

267. thiamine transport via ABC system, periplasmatic
   ATP [cytosol] + H2O [cytosol] + Thiamin [periplasm] -> ADP [cytosol] + H+ [cytosol] + phosphate [cytosol] + Thiamin [cytosol]

268. Thymidine diffusion extracellular to periplasm
   Thymidine [extracellular space] <-> Thymidine [periplasm]

269. Thymidine Transport in via Proton Symport Reversible, periplasmatic
   H+ [periplasm] + Thymidine [periplasm] <-> H+ [cytosol] + Thymidine [cytosol]

270. Trimethylamine N-oxide diffusion extracellular to periplasm
   Trimethylamine N-oxide [extracellular space] <-> Trimethylamine N-oxide [periplasm]

271. trimethylamine diffusion extracellular to periplasm
   trimethylamine [extracellular space] <-> trimethylamine [periplasm]

272. Trehalose diffusion extracellular to periplasm
   Trehalose [extracellular space] <-> Trehalose [periplasm]

273. trehalose transport via PEP:Pyr PTS, periplasmatic, EC 2.7.1.69
   Phosphoenolpyruvate [cytosol] + Trehalose [periplasm] -> Pyruvate [cytosol] + alpha,alpha-Trehalose 6-phosphate [cytosol]

274. L-tryptophan diffusion extracellular to periplasm
   L-tryptophan [extracellular space] <-> L-tryptophan [periplasm]

275. L-tryptophan reversible transport via proton symport, periplasmatic
   H+ [periplasm] + L-tryptophan [periplasm] <-> H+ [cytosol] + L-tryptophan [cytosol]

276. thiosulfate(2-) diffusion extracellular to periplasm
   thiosulfate(2-) [extracellular space] <-> thiosulfate(2-) [periplasm]

277. thiosulfate transport via ABC system, periplasmatic, EC 3.6.3.25
   ATP [cytosol] + H2O [cytosol] + thiosulfate(2-) [periplasm] -> ADP [cytosol] + H+ [cytosol] + phosphate [cytosol] + thiosulfate(2-) [cytosol]

278. tetradecanoate (n-C14:0) diffusion extracellular to periplasm
   tetradecanoate (n-C14:0) [extracellular space] <-> tetradecanoate (n-C14:0) [periplasm]

279. Tetradecanoate transport via proton symport, periplasmatic
   H+ [periplasm] + tetradecanoate (n-C14:0) [periplasm] -> H+ [cytosol] + tetradecanoate (n-C14:0) [cytosol]

280. L-tyrosine diffusion extracellular to periplasm
   L-tyrosine [extracellular space] <-> L-tyrosine [periplasm]

281. L-tyrosine reversible transport via proton symport, periplasmatic
   H+ [periplasm] + L-tyrosine [periplasm] <-> H+ [cytosol] + L-tyrosine [cytosol]

282. uracil diffusion extracellular to periplasm
   uracil [extracellular space] <-> uracil [periplasm]

283. uracil transport in via proton symport, periplasmatic
   H+ [periplasm] + uracil [periplasm] -> H+ [cytosol] + uracil [cytosol]

284. Uridine diffusion extracellular to periplasm
   Uridine [extracellular space] <-> Uridine [periplasm]

285. Uridine Transport in via Proton Symport Reversible, periplasmatic
   H+ [periplasm] + Uridine [periplasm] <-> H+ [cytosol] + Uridine [cytosol]

286. L-valine diffusion extracellular to periplasm
   L-valine [extracellular space] <-> L-valine [periplasm]

287. L-valine transport via ABC system, periplasmatic
   ATP [cytosol] + H2O [cytosol] + L-valine [periplasm] -> ADP [cytosol] + H+ [cytosol] + phosphate [cytosol] + L-valine [cytosol]

288. L-valine reversible transport via proton symport, periplasmatic
   H+ [periplasm] + L-valine [periplasm] <-> H+ [cytosol] + L-valine [cytosol]

289. Xanthine diffusion extracellular to periplasm
   Xanthine [extracellular space] <-> Xanthine [periplasm]

290. xanthine transport in via proton symport, periplasmatic
   H+ [periplasm] + Xanthine [periplasm] -> H+ [cytosol] + Xanthine [cytosol]